Riboflavin biosynthesis in Legionella feeleii

Class: Cofactor biosynthesis. Proteins placed by automatic annotation (unreviewed entries).

Sub-pathway: 2-hydroxy-3-oxobutyl phosphate from D-ribulose 5-phosphate
Step 1 of 1: 3,4-dihydroxy-2-butanone-4-phosphate synthase (EC 4.1.99.12); GTP cyclohydrolase II (EC 3.5.4.25). Genes: ribA (Lfee_1116, A0A0W0U0P9)
  D-ribulose 5-phosphate = (2S)-2-hydroxy-3-oxobutyl phosphate + formate + H(+) [RHEA:18457]
  GTP + 4 H2O = 2,5-diamino-6-hydroxy-4-(5-phosphoribosylamino)-pyrimidine + formate + 2 phosphate + 3 H(+) [RHEA:23704]

Sub-pathway: 5-amino-6-(D-ribitylamino)uracil from GTP
Step 2 of 4: diaminohydroxyphosphoribosylaminopyrimidine deaminase (EC 3.5.4.26); 5-amino-6-(5-phosphoribosylamino)uracil reductase (EC 1.1.1.193). Genes: ribD (Lfee_1118, A0A0W0U1D2)
  2,5-diamino-6-hydroxy-4-(5-phosphoribosylamino)-pyrimidine + H2O + H(+) = 5-amino-6-(5-phospho-D-ribosylamino)uracil + NH4(+) [RHEA:21868]
  5-amino-6-(5-phospho-D-ribitylamino)uracil + NADP(+) = 5-amino-6-(5-phospho-D-ribosylamino)uracil + NADPH + H(+) [RHEA:17845]

Sub-pathway: riboflavin from 2-hydroxy-3-oxobutyl phosphate and 5-amino-6-(D-ribitylamino)uracil
Step 1 of 2: 6,7-dimethyl-8-ribityllumazine synthase (EC 2.5.1.78). Genes: ribH (Lfee_1115, A0A0W0U1F2)
  (2S)-2-hydroxy-3-oxobutyl phosphate + 5-amino-6-(D-ribitylamino)uracil = 6,7-dimethyl-8-(1-D-ribityl)lumazine + phosphate + 2 H2O + H(+) [RHEA:26152]

Not placed at a step:
Other members. Genes: Lfee_2369 (A0A0W0TK46)
